L-kynurenine degradation in Piloderma croceum F 1598

Class: Amino-acid degradation. Proteins placed by automatic annotation (unreviewed entries).

Sub-pathway: L-alanine and anthranilate from L-kynurenine
Step 1 of 1: kynureninase (EC 3.7.1.3). Genes: BNA5 (PILCRDRAFT_822005, A0A0C3B3I1)
  3-hydroxy-L-kynurenine + H2O = 3-hydroxyanthranilate + L-alanine + H(+) [RHEA:25143]
  L-kynurenine + H2O = anthranilate + L-alanine + H(+) [RHEA:16813]
